N-Glycan biosynthesis - Rhipicephalus sanguineus (brown dog tick)
KEGG pathway rsan00510
Organism: Rhipicephalus sanguineus (brown dog tick) (Eukaryotes > Animals > other Arthropods > Chelicerates)
The steps and any description are KEGG's general ones. This genome's genes are matched to them by orthology.
Class: Metabolism > Glycan biosynthesis and metabolism

## N-glycan precursor biosynthesis (module M00055, complete in this genome)
Step 1: Dolichyl phosphate => N-Acetyl-D-glucosaminyldiphosphodolichol. UDP-N-acetyl-alpha-D-glucosamine + Dolichyl phosphate <=> UMP + N-Acetyl-D-glucosaminyldiphosphodolichol (R05969, EC 2.7.8.15). Catalysed by UDP-N-acetylglucosamine--dolichyl-phosphate N-acetylglucosaminephosphotransferase: Alg7 (119393465), 119394893.
Step 2: N-Acetyl-D-glucosaminyldiphosphodolichol => N,N'-Chitobiosyldiphosphodolichol. UDP-N-acetyl-D-glucosamine + N-Acetyl-D-glucosaminyldiphosphodolichol <=> UDP + N,N'-Chitobiosyldiphosphodolichol (R05970, EC 2.4.1.141). Catalysed by beta-1,4-N-acetylglucosaminyltransferase: 119382460; beta-1,4-N-acetylglucosaminyltransferase: Alg14 (119404540).
Step 3: N,N'-Chitobiosyldiphosphodolichol => (GlcNAc)2 (Man)1 (PP-Dol)1. GDP-D-mannose + N,N'-Chitobiosyldiphosphodolichol <=> GDP + G00003 (R05972, EC 2.4.1.142). Catalysed by beta-1,4-mannosyltransferase: Alg1 (119400192).
Step 4: (GlcNAc)2 (Man)1 (PP-Dol)1 => (GlcNAc)2 (Man)2 (PP-Dol)1. GDP-D-mannose + G00003 <=> GDP + G00004 (R05973, EC 2.4.1.132). Catalysed by alpha-1,3/alpha-1,6-mannosyltransferase: Alg2 (119405944).
Step 5: (GlcNAc)2 (Man)2 (PP-Dol)1 => (GlcNAc)2 (Man)3 (PP-Dol)1. GDP-D-mannose + G00004 <=> GDP + G00005 (R06238, EC 2.4.1.257). Catalysed by alpha-1,3/alpha-1,6-mannosyltransferase: Alg2.
Step 6: (GlcNAc)2 (Man)3 (PP-Dol)1 => (GlcNAc)2 (Man)4 (PP-Dol)1. G00005 + GDP-D-mannose <=> G10526 + GDP (R06127, EC 2.4.1.131). Catalysed by alpha-1,2-mannosyltransferase: Alg11 (119383045).
Step 7: (GlcNAc)2 (Man)4 (PP-Dol)1 => (GlcNAc)2 (Man)5 (PP-Dol)1. G10526 + GDP-D-mannose <=> G00006 + GDP (R06128, EC 2.4.1.131). Catalysed by alpha-1,2-mannosyltransferase: Alg11.
Step 8: (GlcNAc)2 (Man)5 (PP-Dol)1 => (GlcNAc)2 (Man)6 (PP-Dol)1. Dolichyl phosphate D-mannose + G00006 <=> Dolichyl phosphate + G10595 (R06258, EC 2.4.1.258). Catalysed by alpha-1,3-mannosyltransferase: Alg3 (119389332).
Step 9: (GlcNAc)2 (Man)6 (PP-Dol)1 => (GlcNAc)2 (Man)7 (PP-Dol)1. Dolichyl phosphate D-mannose + G10595 <=> Dolichyl phosphate + G10596 (R06259, EC 2.4.1.259). Catalysed by alpha-1,2-mannosyltransferase: Alg9 (119371771).
Step 10: (GlcNAc)2 (Man)7 (PP-Dol)1 => (GlcNAc)2 (Man)8 (PP-Dol)1. Dolichyl phosphate D-mannose + G10596 <=> Dolichyl phosphate + G10597 (R06260, EC 2.4.1.260). Catalysed by alpha-1,6-mannosyltransferase: Alg12 (119397066).
Step 11: (GlcNAc)2 (Man)8 (PP-Dol)1 => (GlcNAc)2 (Man)9 (PP-Dol)1. Dolichyl phosphate D-mannose + G10597 <=> Dolichyl phosphate + G00007 (R06261, EC 2.4.1.261). Catalysed by alpha-1,2-mannosyltransferase: Alg9.
Step 12: From the substrate of step 1: Dolichyl phosphate => Dolichyl beta-D-glucosyl phosphate. UDP-glucose + Dolichyl phosphate <=> UDP + Dolichyl beta-D-glucosyl phosphate (R01005, EC 2.4.1.117). Catalysed by dolichyl-phosphate beta-glucosyltransferase: 119378237, 119382751.
Step 13: Dolichyl beta-D-glucosyl phosphate + (GlcNAc)2 (Man)9 (PP-Dol)1 => (Glc)1 (GlcNAc)2 (Man)9 (PP-Dol)1. Dolichyl D-glucosyl phosphate + G00007 <=> Dolichyl phosphate + G10598 (R06262, EC 2.4.1.267). Catalysed by alpha-1,3-glucosyltransferase: gny (119406033).
Step 14: (Glc)1 (GlcNAc)2 (Man)9 (PP-Dol)1 => (Glc)2 (GlcNAc)2 (Man)9 (PP-Dol)1. Dolichyl D-glucosyl phosphate + G10598 <=> Dolichyl phosphate + G10599 (R06263, EC 2.4.1.265). Catalysed by alpha-1,3-glucosyltransferase: xit (119383274).
Step 15: (Glc)2 (GlcNAc)2 (Man)9 (PP-Dol)1 => (Glc)3 (GlcNAc)2 (Man)9 (PP-Dol)1. Dolichyl D-glucosyl phosphate + G10599 <=> Dolichyl phosphate + G00008 (R06264, EC 2.4.1.256). Catalysed by alpha-1,2-glucosyltransferase: Alg10 (119394453).

## N-glycan precursor trimming (module M00073, complete in this genome)
Step 1: (Glc)3 (GlcNAc)2 (Man)9 (Asn)1 => (Glc)2 (GlcNAc)2 (Man)9 (Asn)1. H2O + G00009 <=> beta-D-Glucose + G00171 (R05979, EC 3.2.1.106). Catalysed by mannosyl-oligosaccharide glucosidase: GCS1 (119379255).
Step 2: (Glc)2 (GlcNAc)2 (Man)9 (Asn)1 => (Glc)1 (GlcNAc)2 (Man)9 (Asn)1. H2O + G00171 <=> D-Glucose + G00010 (R05980, EC 3.2.1.207). Catalysed by mannosyl-oligosaccharide alpha-1,3-glucosidase: GCS2alpha (119373733).
Step 3: (Glc)1 (GlcNAc)2 (Man)9 (Asn)1 => (GlcNAc)2 (Man)9 (Asn)1. H2O + G00010 <=> D-Glucose + G00011 (R05981, EC 3.2.1.207). Catalysed by mannosyl-oligosaccharide alpha-1,3-glucosidase: GCS2alpha.
Step 4: (GlcNAc)2 (Man)9 (Asn)1 => (GlcNAc)2 (Man)8 (Asn)1. H2O + G00011 <=> D-Mannose + G10694 (R06722, EC 3.2.1.209). Catalysed by endoplasmic reticulum Man9GlcNAc2 1,2-alpha-mannosidase: 119380999.
Step 5: (GlcNAc)2 (Man)8 (Asn)1 => (GlcNAc)2 (Man)5 (Asn)1. G10694 + 3 H2O <=> G00012 + 3 D-Mannose (R12479, EC 3.2.1.113). Catalysed by mannosyl-oligosaccharide alpha-1,2-mannosidase: alpha-Man-Ia (119396733).

## N-glycan biosynthesis, complex type (module M00075, partly present)
Step 1: (GlcNAc)3 (Man)5 (Asn)1 => (GlcNAc)3 (Man)3 (Asn)1. G00013 + 2 H2O <=> G00014 + 2 alpha-D-Mannose (R05984, EC 3.2.1.114). Catalysed by alpha-mannosidase II: alpha-Man-IIa (119393875).
Step 2: (GlcNAc)3 (Man)3 (Asn)1 => (GlcNAc)4 (Man)3 (Asn)1. UDP-N-acetyl-D-glucosamine + G00014 <=> UDP + G00015 (R05985, EC 2.4.1.143). Catalysed by alpha-1,6-mannosyl-glycoprotein beta-1,2-N-acetylglucosaminyltransferase: 119372332, 119373655.
Step 3: (GlcNAc)4 (Man)3 (Asn)1 => (GlcNAc)5 (Man)3 (Asn)1. UDP-N-acetyl-D-glucosamine + G00015 <=> UDP + G00019 (R05986, EC 2.4.1.144). Catalysed by beta-1,4-mannosyl-glycoprotein beta-1,4-N-acetylglucosaminyltransferase: 119374354, 119374355, 119385914, 119387319, 119394636, 119400782.
Step 4: From the product of step 2: (GlcNAc)4 (Man)3 (Asn)1 => (GlcNAc)5 (Man)3 (Asn)1. UDP-N-acetyl-D-glucosamine + G00015 <=> UDP + G00020 (R05987, EC 2.4.1.145). Catalysed by alpha-1,3-mannosylglycoprotein beta-1,4-N-acetylglucosaminyltransferase A/B: 119382518.
Step 5: (GlcNAc)5 (Man)3 (Asn)1 => (GlcNAc)6 (Man)3 (Asn)1. Reaction R05991. No gene is listed for this step.
Step 6: (GlcNAc)6 (Man)3 (Asn)1 => (GlcNAc)7 (Man)3 (Asn)1. Reaction R05992. No gene is listed for this step.
Step 7: From the product of step 2: (GlcNAc)4 (Man)3 (Asn)1 => Core fucose. GDP-L-fucose + G00015 <=> GDP + Core fucose (R05988, EC 2.4.1.68). Catalysed by glycoprotein 6-alpha-L-fucosyltransferase: 119374071, 119401617.
Step 8: Core fucose => (Gal)2 (GlcNAc)4 (LFuc)1 (Man)3 (Asn)1. 2 UDP-D-galactose + Core fucose <=> 2 UDP + G00017 (R05989, EC 2.4.1.38). Catalysed by beta-1,4-galactosyltransferase 1: 119391351; beta-1,4-galactosyltransferase 3: 119376954, 119390028, 119390029, 119390031, 119390032, 119396158, 119396165.
Step 9: (Gal)2 (GlcNAc)4 (LFuc)1 (Man)3 (Asn)1 => DS 3. Reaction R05990. No gene is listed for this step.

## Further reactions
* (Glc)3 (GlcNAc)2 (Man)9 (PP-Dol)1 + Protein asparagine => Dolichyl diphosphate + (Glc)3 (GlcNAc)2 (Man)9 (Asn)1. Protein asparagine + G00008 <=> Dolichyl diphosphate + G00009 (R05976, EC 2.4.99.18). Catalysed by dolichyl-diphosphooligosaccharide---protein glycosyltransferase: Stt3A (119383073), Stt3B (119393240); dolichyl-diphosphooligosaccharide---protein glycosyltransferase subunit 1 (ribophorin I): 119396364, 119397525; dolichyl-diphosphooligosaccharide---protein glycosyltransferase subunit 2 (ribophorin II): OstDelta (119383595); dolichyl-diphosphooligosaccharide---protein glycosyltransferase subunit DAD1/OST2: Dad1 (119400164); dolichyl-diphosphooligosaccharide---protein glycosyltransferase subunit DDOST/WBP1: Ost48 (119389850); oligosaccharyltransferase complex subunit OSTC: 119400919; dolichyl-diphosphooligosaccharide--protein glycosyltransferase subunit KCP2: 119388362.
* Dolichol => Dolichyl phosphate. CTP + Dolichol <=> CDP + Dolichyl phosphate (R01018, EC 2.7.1.108). Catalysed by dolichol kinase: Dolk (119383427).
* GDP-mannose + Dolichyl phosphate => Dolichyl phosphate D-mannose. GDP-mannose + Dolichyl phosphate <=> GDP + Dolichyl phosphate D-mannose (R01009, EC 2.4.1.83). Catalysed by dolichol-phosphate mannosyltransferase: 119377409, 119390805; dolichol-phosphate mannosyltransferase subunit 3: Dpm3 (119406960).
* (GlcNAc)2 (Man)5 (Asn)1 => (GlcNAc)3 (Man)5 (Asn)1. UDP-N-acetyl-D-glucosamine + G00012 <=> UDP + G00013 (R05983, EC 2.4.1.101). Catalysed by alpha-1,3-mannosyl-glycoprotein beta-1,2-N-acetylglucosaminyltransferase: 119382534, 119394545.
* Dolichyl diphosphate => Dolichyl phosphate. Dolichyl diphosphate + H2O <=> Dolichyl phosphate + Orthophosphate (R01004, EC 3.6.1.43). Catalysed by dolichyldiphosphatase: 119397380.
* Polyprenol => Dolichol. Dolichol + NADP+ <=> Polyprenol + NADPH + H+ (R12299, EC 1.3.1.94). Catalysed by 3-oxo-5-alpha-steroid 4-dehydrogenase 3 / polyprenol reductase: 119399081.
* Polyprenol => ditrans,polycis-Polyprenal. Polyprenol + NAD+ <=> ditrans,polycis-Polyprenal + NADH + H+ (R13402, EC 1.1.1.441). Catalysed by polyprenol dehydrogenase [NAD(P)H]: 119382855, 119382990.
* ditrans,polycis-Polyprenal => Dolichal. Dolichal + NADP+ <=> ditrans,polycis-Polyprenal + NADPH + H+ (R13444, EC 1.3.1.94). Catalysed by 3-oxo-5-alpha-steroid 4-dehydrogenase 3 / polyprenol reductase: 119399081.
* Dolichal => Dolichol. Dolichol + NADP+ <=> Dolichal + NADPH + H+ (R13403, EC 1.1.1.441). Catalysed by polyprenol dehydrogenase [NAD(P)H]: 119382855, 119382990.

## Interactions and regulation (reference wiring, genes placed by orthology)
* 119380999 [MAN1B] is linked to alpha-Man-Ia (relation type not given).
* alpha-Man-Ia is linked to 119382534 [MGAT1]/119394545 [MGAT1] (relation type not given).

## Modules complete in this genome
* N-glycan precursor biosynthesis (M00055)
* N-glycosylation by oligosaccharyltransferase (M00072)
* N-glycan precursor trimming (M00073)
